Fatty acid biosynthesis in Geobacillus thermopakistaniensis

Class: Lipid metabolism. Proteins placed by automatic annotation (unreviewed entries).

Member: beta-ketoacyl-[acyl-carrier-protein] synthase III (EC 2.3.1.180); branched-chain beta-ketoacyl-[acyl-carrier-protein] synthase (EC 2.3.1.300). Genes: fabH (T260_09490, A0A7U9P6C9)
  malonyl-[ACP] + acetyl-CoA + H(+) = 3-oxobutanoyl-[ACP] + CO2 + CoA [RHEA:12080]
  2-methylpropanoyl-CoA + malonyl-[ACP] + H(+) = 4-methyl-3-oxopentanoyl-[ACP] + CO2 + CoA [RHEA:42268]
  3-methylbutanoyl-CoA + malonyl-[ACP] + H(+) = 5-methyl-3-oxohexanoyl-[ACP] + CO2 + CoA [RHEA:42272]
  (2S)-2-methylbutanoyl-CoA + malonyl-[ACP] + H(+) = (4S)-4-methyl-3-oxohexanoyl-[ACP] + CO2 + CoA [RHEA:42276]
Member: 3-oxoacyl-[acyl-carrier-protein] reductase (EC 1.1.1.100). Genes: T260_09745 (A0A7U9JAV8)
  a (3R)-hydroxyacyl-[ACP] + NADP(+) = a 3-oxoacyl-[ACP] + NADPH + H(+) [RHEA:17397]
Member: beta-ketoacyl-[acyl-carrier-protein] synthase I (EC 2.3.1.41); beta-ketoacyl-[acyl-carrier-protein] synthase II (EC 2.3.1.179). Genes: T260_09485 (A0A7U9P720)
  a fatty acyl-[ACP] + malonyl-[ACP] + H(+) = a 3-oxoacyl-[ACP] + holo-[ACP] + CO2 [RHEA:22836]
  (9Z)-hexadecenoyl-[ACP] + malonyl-[ACP] + H(+) = 3-oxo-(11Z)-octadecenoyl-[ACP] + holo-[ACP] + CO2 [RHEA:55040]
Other members. Genes: acpP (T260_09750, A0A7U9JAZ3), T260_08310 (A0A7U9JBG0)
